Organism: Corynebacterium flavescens. Proteins placed by automatic annotation (unreviewed entries).

Sub-pathway: 2-hydroxy-3-oxobutyl phosphate from D-ribulose 5-phosphate
Step 1 of 1: 3,4-dihydroxy-2-butanone-4-phosphate synthase (EC 4.1.99.12); GTP cyclohydrolase II (EC 3.5.4.25). Genes: ribBA (CFLV_06685, A0A1L7CM21)
  D-ribulose 5-phosphate = (2S)-2-hydroxy-3-oxobutyl phosphate + formate + H(+) [RHEA:18457]
  GTP + 4 H2O = 2,5-diamino-6-hydroxy-4-(5-phosphoribosylamino)-pyrimidine + formate + 2 phosphate + 3 H(+) [RHEA:23704]

Sub-pathway: 5-amino-6-(D-ribitylamino)uracil from GTP
Step 2 of 4: diaminohydroxyphosphoribosylaminopyrimidine deaminase (EC 3.5.4.26); 5-amino-6-(5-phosphoribosylamino)uracil reductase (EC 1.1.1.193). Genes: CFLV_06695 (A0A1L7CM39)
  2,5-diamino-6-hydroxy-4-(5-phosphoribosylamino)-pyrimidine + H2O + H(+) = 5-amino-6-(5-phospho-D-ribosylamino)uracil + NH4(+) [RHEA:21868]
  5-amino-6-(5-phospho-D-ribitylamino)uracil + NADP(+) = 5-amino-6-(5-phospho-D-ribosylamino)uracil + NADPH + H(+) [RHEA:17845]

Sub-pathway: riboflavin from 2-hydroxy-3-oxobutyl phosphate and 5-amino-6-(D-ribitylamino)uracil
Step 1 of 2: 6,7-dimethyl-8-ribityllumazine synthase (EC 2.5.1.78). Genes: ribH (CFLV_06680, A0A1L7CM74)
  (2S)-2-hydroxy-3-oxobutyl phosphate + 5-amino-6-(D-ribitylamino)uracil = 6,7-dimethyl-8-(1-D-ribityl)lumazine + phosphate + 2 H2O + H(+) [RHEA:26152]

Pathway: riboflavin biosynthesis (cofactor biosynthesis) in Corynebacterium flavescens.
